Organism: Peptoclostridium litorale DSM 5388. Proteins placed by automatic annotation (unreviewed entries).

Sub-pathway: propanoate from L-threonine
Step 1 of 4: threonine ammonia-lyase (EC 4.3.1.19). Genes: tdcB (CLIT_23c03570, A0A069RCW4), tdcB (CLIT_8c01310, A0A069RP60)
  L-threonine = 2-oxobutanoate + NH4(+) [RHEA:22108]

Pathway: L-threonine degradation via propanoate pathway (amino-acid degradation) in Peptoclostridium litorale DSM 5388.
